A KEGG organism pathway
Organism: Pandoraea thiooxydans (Prokaryotes > Bacteria > Betaproteobacteria > Pandoraea)
The steps and any description are KEGG's general ones. This genome's genes are matched to them by orthology.

[Reactions]
* Propanoyl-CoA <=> Propenoyl-CoA. Electron-transferring flavoprotein + Propanoyl-CoA <=> Reduced electron-transferring flavoprotein + Propenoyl-CoA (R04432, EC 1.3.8.1). Catalysed by butyryl-CoA dehydrogenase: ABW99_14880.
* Propenoyl-CoA <=> 3-Hydroxypropionyl-CoA. 3-Hydroxypropionyl-CoA <=> Propenoyl-CoA + H2O (R03045, EC 4.2.1.17). Catalysed by enoyl-CoA hydratase: ABW99_04275, ABW99_18775.
* 3-Oxopropanoate => Acetyl-CoA. 3-Oxopropanoate + CoA + NAD+ <=> Acetyl-CoA + CO2 + NADH + H+ (R00705, EC 1.2.1.18, 1.2.1.27). Catalysed by malonate-semialdehyde dehydrogenase (acetylating) / methylmalonate-semialdehyde dehydrogenase: ABW99_17080.
* 3-Oxopropanoate => Acetyl-CoA. 3-Oxopropanoate + CoA + NADP+ <=> Acetyl-CoA + CO2 + NADPH + H+ (R00706, EC 1.2.1.18). Catalysed by malonate-semialdehyde dehydrogenase (acetylating) / methylmalonate-semialdehyde dehydrogenase: ABW99_17080.
* 3-Oxopropanoate <=> beta-Alanine. L-Alanine + 3-Oxopropanoate <=> Pyruvate + beta-Alanine (R00907, EC 2.6.1.18). Catalysed by beta-alanine--pyruvate transaminase: ABW99_08835, ABW99_11955, ABW99_16030.
* beta-Alanine => Pantothenate. ATP + (R)-Pantoate + beta-Alanine <=> AMP + Diphosphate + Pantothenate (R02473, EC 6.3.2.1). Catalysed by pantoate--beta-alanine ligase: ABW99_01910.
* L-Aspartate => beta-Alanine. L-Aspartate <=> beta-Alanine + CO2 (R00489, EC 4.1.1.11). Catalysed by aspartate 1-decarboxylase: ABW99_01905.
* 5,6-Dihydrouracil <=> 3-Ureidopropionate. 5,6-Dihydrouracil + H2O <=> 3-Ureidopropionate (R02269, EC 3.5.2.2). Catalysed by dihydropyrimidinase: ABW99_03985, ABW99_04235.
* 3-Ureidopropionate <=> beta-Alanine. 3-Ureidopropionate + H2O <=> beta-Alanine + CO2 + Ammonia (R00905, EC 3.5.1.6). Catalysed by beta-ureidopropionase / N-carbamoyl-L-amino-acid hydrolase: ABW99_15570.
* 3-Aminopropanal => beta-Alanine. 3-Aminopropanal + NAD+ + H2O <=> beta-Alanine + NADH + H+ (R00904, EC 1.2.1.3). Catalysed by aldehyde dehydrogenase (NAD+): ABW99_00740, ABW99_02025, ABW99_08015.
* 4-Aminobutyraldehyde => 4-Aminobutanoate. 4-Aminobutyraldehyde + NAD+ + H2O <=> 4-Aminobutanoate + NADH + H+ (R02549, EC 1.2.1.3). Catalysed by aldehyde dehydrogenase (NAD+): ABW99_00740, ABW99_02025, ABW99_08015.

This pathway is beta-Alanine metabolism - Pandoraea thiooxydans.
KEGG pathway ptx00410
Class: Metabolism > Metabolism of other amino acids
